UDP-alpha-D-xylose biosynthesis in Daejeonella rubra

Class: Nucleotide-sugar biosynthesis. Proteins placed by automatic annotation (unreviewed entries).

Other members. Genes: SAMN05421813_11116 (A0A1G9SSY1)
